Alanine and Aspartate Metabolism in Vibrio proteolyticus NBRC 13287
Subsystem of EMBL GEMs Vibrio proteolyticus NBRC 13287, a genome-scale metabolic model of Vibrio proteolyticus NBRC 13287. It holds 10 reactions and 16 genes.
The model file names no subsystems; reactions are grouped by the subsystem or pathway that their identifiers have in BiGG, VMH, KEGG or MetaCyc, so a group may be only a fragment of its pathway.

1. Alanine racemase, EC 5.1.1.1
   L-Alanine <-> D-Alanine  (cytosol)
   Genes: WP_021704787.1 or WP_040903307.1

2. D-Amino acid dehydrogenase, EC 1.4.99.1
   D-Alanine + FAD + H2O -> FADH2 + Ammonium + Pyruvate  (cytosol)
   Genes: WP_021706620.1

3. L-alanine transaminase, EC 2.6.1.2
   2-Oxoglutarate + L-Alanine <-> L-Glutamate + Pyruvate  (cytosol)
   Genes: WP_021703446.1 or WP_021704260.1

4. Aspartate transaminase, EC 2.6.1.1
   2-Oxoglutarate + L-Aspartate <-> L-Glutamate + Oxaloacetate  (cytosol)
   Genes: WP_021703625.1 or WP_021705046.1 or WP_040902291.1 or WP_040902893.1 or WP_040903002.1

5. E L-alanine-alpha-keto acid aminotransferase, EC 2.6.1.12
   L-Alanine + Oxaloacetate <-> L-Aspartate + Pyruvate  (cytosol)
   Genes: WP_021706880.1

6. Asparagine synthase (glutamine-hydrolysing), EC 6.3.5.4
   L-Aspartate + ATP + L-Glutamine + H2O -> AMP + L-Asparagine + L-Glutamate + H+ + Diphosphate  (cytosol)
   Genes: WP_021703793.1

7. L-asparaginase, EC 3.5.1.38
   L-Asparagine + H2O -> L-Aspartate + Ammonium  (cytosol)
   Genes: WP_021703948.1 or WP_021704483.1

8. L-aspartase, EC 4.3.1.1
   L-Aspartate -> Fumarate + Ammonium  (cytosol)
   Genes: WP_021707243.1

9. Aspartate semialdehyde dehydrogenase  irreversible, EC 1.2.1.11
   4-Phospho-L-aspartate + H+ + NADPH -> L-Aspartate 4-semialdehyde + NADP+ + Phosphate  (cytosol)
   Genes: WP_040902280.1

10. L-asparaginase, EC 3.5.1.38
   L-Asparagine + H2O -> L-Aspartate + Ammonium  (periplasm)
   Genes: WP_021703948.1